Organism: Castanea mollissima
Source: PlantRegMap (part 1 of 3)

Genes with the motif in their promoter (3872):
g16289, g21581, g6992, g32268, g48077, maker-scaffold00661-snap-gene-0.41, g42357, g77226, augustus_masked-scaffold00551-abinit-gene-0.3, g45724, maker-scaffold05997-snap-gene-0.16, augustus_masked-scaffold03363-abinit-gene-0.1, maker-scaffold01397-augustus-gene-0.39, maker-scaffold06301-snap-gene-0.12, maker-scaffold00791-snap-gene-0.38, g71779, augustus_masked-scaffold10132-abinit-gene-0.0, maker-scaffold00444-snap-gene-0.53, g14737, maker-scaffold01496-augustus-gene-0.31, g6795, g8218, g53611, maker-scaffold02688-snap-gene-0.25, g79788,
g18597, maker-scaffold01979-snap-gene-0.17, maker-scaffold00902-augustus-gene-0.49, g6517, g16996, maker-scaffold12633-augustus-gene-0.8, g4151, snap_masked-scaffold08530-abinit-gene-0.5, g79276, maker-scaffold08824-augustus-gene-0.9, g45880, g53605, maker-scaffold15076-augustus-gene-0.6, g3779, g79795, g48982, g77274, g49010, g50445, g54382, g12994, g77076, g76753, maker-scaffold00760-snap-gene-0.44, g71748,
g46072, augustus_masked-scaffold06936-abinit-gene-0.2, g76511, snap_masked-scaffold02570-abinit-gene-0.13, snap_masked-scaffold00389-abinit-gene-0.13, g72822, maker-scaffold01386-augustus-gene-0.42, g60938, g25083, maker-scaffold00017-snap-gene-1.65, maker-scaffold00494-augustus-gene-0.37, maker-scaffold00122-augustus-gene-1.33, maker-scaffold17751-snap-gene-0.3, g50866, g38135, g16233, snap_masked-scaffold00386-abinit-gene-0.14, g59025, g28819, maker-scaffold07880-snap-gene-0.19, maker-scaffold08156-augustus-gene-0.10, g2830, g24172, maker-scaffold01881-augustus-gene-0.28, g59619,
maker-scaffold00759-snap-gene-0.60, g77375, g42474, g1824, maker-scaffold02266-augustus-gene-0.22, g67561, g61493, g78081, g77180, g79425, snap_masked-scaffold08839-abinit-gene-0.3, maker-scaffold08032-snap-gene-0.9, maker-scaffold02033-snap-gene-0.32, snap_masked-scaffold09840-abinit-gene-0.3, g59104, g73530, maker-scaffold00576-augustus-gene-1.10, snap_masked-scaffold04275-abinit-gene-0.5, g20007, g70573, g17625, snap_masked-scaffold22865-abinit-gene-0.2, g77044, g80124, g53737,
g47201, g44873, g52555, g9556, g30767, g28392, g4368, g76289, g69576, g74604, g58524, g76133, augustus_masked-scaffold07922-abinit-gene-0.3, snap_masked-scaffold04584-abinit-gene-0.6, augustus_masked-scaffold00895-abinit-gene-0.8, g50474, maker-scaffold01263-snap-gene-0.34, g45740, maker-scaffold02813-augustus-gene-0.15, g54527, g21550, g37564, g52535, g75701, g61442,
augustus_masked-scaffold03346-abinit-gene-0.7, g22120, g38757, g10284, g31980, g11388, g47532, augustus_masked-scaffold05983-abinit-gene-0.4, g7213, augustus_masked-scaffold07503-abinit-gene-0.1, g79060, maker-scaffold01558-snap-gene-0.24, g21803, g69034, g56781, g69143, g39522, maker-scaffold04786-snap-gene-0.14, g36962, g78477, g40122, g68226, maker-scaffold02478-snap-gene-0.30, augustus_masked-scaffold05080-abinit-gene-0.0, maker-scaffold07661-augustus-gene-0.12,
g21856, g25751, snap_masked-scaffold30161-abinit-gene-0.4, g10592, maker-scaffold02784-augustus-gene-0.30, g72056, g70974, g51632, g39294, g16819, g42016, g21526, maker-scaffold15916-snap-gene-0.5, maker-scaffold13664-snap-gene-0.12, g25174, g72409, g15765, g22819, maker-scaffold07075-augustus-gene-0.8, maker-scaffold26050-snap-gene-0.6, maker-scaffold03370-snap-gene-0.26, augustus_masked-scaffold01452-abinit-gene-0.7, g75688, maker-scaffold00041-snap-gene-0.46, g43622,
g69742, snap_masked-scaffold11373-abinit-gene-0.2, augustus_masked-scaffold06641-abinit-gene-0.2, g16751, g21635, maker-scaffold02351-augustus-gene-0.20, maker-scaffold27543-augustus-gene-0.2, augustus_masked-scaffold21587-abinit-gene-0.0, augustus_masked-scaffold00219-abinit-gene-0.3, maker-scaffold00272-snap-gene-1.20, g26138, maker-scaffold09114-augustus-gene-0.4, g74434, g1630, maker-scaffold01228-augustus-gene-0.65, augustus_masked-scaffold08353-abinit-gene-0.0, g34620, g30993, maker-scaffold03113-augustus-gene-0.13, snap_masked-scaffold01307-abinit-gene-0.17, g59352, augustus_masked-scaffold03908-abinit-gene-0.0, g62530, g66620, g14038,
g66539, g79197, g36744, snap_masked-scaffold04563-abinit-gene-0.3, g3520, g69257, maker-scaffold06371-snap-gene-0.15, maker-scaffold06643-snap-gene-0.6, g77635, maker-scaffold01488-augustus-gene-0.36, g79860, g76945, g8721, g51177, snap_masked-scaffold39397-abinit-gene-0.2, g20044, augustus_masked-scaffold01632-abinit-gene-0.6, g10375, g1609, g19442, maker-scaffold05232-augustus-gene-0.16, snap_masked-scaffold02395-abinit-gene-0.32, snap_masked-scaffold31471-abinit-gene-0.1, g79338, g22720,
maker-scaffold01554-snap-gene-0.86, g13525, g22983, g59699, g67935, maker-scaffold03579-snap-gene-0.20, g25024, g20746, g25928, maker-scaffold00414-augustus-gene-1.15, g71561, g16428, g38140, g34923, g12792, augustus_masked-scaffold00732-abinit-gene-0.8, g38937, maker-scaffold09280-snap-gene-0.9, augustus_masked-scaffold19589-abinit-gene-0.0, maker-scaffold10100-snap-gene-0.18, augustus_masked-scaffold02907-abinit-gene-0.9, maker-scaffold07216-snap-gene-0.10, maker-scaffold05478-augustus-gene-0.14, g71933, g50325,
g79588, augustus_masked-scaffold00073-abinit-gene-1.13, maker-scaffold00708-augustus-gene-0.40, maker-scaffold03404-snap-gene-0.34, g1803, g76996, g65734, augustus_masked-scaffold13254-abinit-gene-0.0, g76521, g62734, g79844, g75508, g26039, g4520, g76274, g23852, g51561, g74256, augustus_masked-scaffold02329-abinit-gene-0.0, g30007, augustus_masked-scaffold27281-abinit-gene-0.0, g59790, g68027, g38737, augustus_masked-scaffold00499-abinit-gene-1.5,
maker-scaffold01769-snap-gene-0.47, augustus_masked-scaffold02199-abinit-gene-0.13, maker-scaffold11605-snap-gene-0.13, maker-scaffold00042-snap-gene-0.41, g30989, g63609, g31881, maker-scaffold08779-snap-gene-0.12, maker-scaffold07851-snap-gene-0.9, g29725, g13482, g59200, g38870, g74803, maker-scaffold02332-snap-gene-0.37, maker-scaffold02530-snap-gene-0.34, g77437, g11244, g79016, maker-scaffold02730-augustus-gene-0.31, g78351, augustus_masked-scaffold05456-abinit-gene-0.0, g56730, g80336, g64552,
maker-scaffold00413-augustus-gene-0.42, g40762, g44659, g13689, g75239, g23353, augustus_masked-scaffold06085-abinit-gene-0.3, augustus_masked-scaffold13160-abinit-gene-0.0, augustus_masked-scaffold00589-abinit-gene-0.13, g77075, g36274, g72650, g6836, g80005, augustus_masked-scaffold03498-abinit-gene-0.1, g29236, maker-scaffold38417-snap-gene-0.3, maker-scaffold03491-augustus-gene-0.26, g29732, g53702, g63218, g7043, g18020, maker-scaffold13322-augustus-gene-0.2, g20291,
maker-scaffold00709-augustus-gene-0.39, maker-scaffold11644-snap-gene-0.8, maker-scaffold20749-augustus-gene-0.1, maker-scaffold06991-snap-gene-0.13, g53197, maker-scaffold02615-augustus-gene-0.26, g73235, snap_masked-scaffold32185-abinit-gene-0.4, g1044, maker-scaffold02243-augustus-gene-0.31, g3139, maker-scaffold00258-augustus-gene-0.42, augustus_masked-scaffold19228-abinit-gene-0.0, g51376, g33231, g32814, maker-scaffold18710-snap-gene-0.8, maker-scaffold01378-snap-gene-0.29, maker-scaffold06655-augustus-gene-0.12, maker-scaffold00057-augustus-gene-1.53, g4394, g32195, g68076, maker-scaffold02501-augustus-gene-0.34, g78784,
g41538, g43038, maker-scaffold05996-augustus-gene-0.4, maker-scaffold05224-augustus-gene-0.17, maker-scaffold02719-augustus-gene-0.25, g29174, g12212, augustus_masked-scaffold03925-abinit-gene-0.3, g43363, g76249, augustus_masked-scaffold38250-abinit-gene-0.1, augustus_masked-scaffold05992-abinit-gene-0.4, g77487, maker-scaffold01661-augustus-gene-0.16, g42460, g18594, maker-scaffold01367-augustus-gene-0.38, maker-scaffold04547-snap-gene-0.10, g58396, maker-scaffold03777-augustus-gene-0.24, g38880, g1738, augustus_masked-scaffold25107-abinit-gene-0.0, g63399, maker-scaffold02123-augustus-gene-0.28,
g2923, g74605, augustus_masked-scaffold17974-abinit-gene-0.0, g34309, maker-scaffold00221-snap-gene-0.32, maker-scaffold07034-snap-gene-0.26, augustus_masked-scaffold17911-abinit-gene-0.1, g63402, augustus_masked-scaffold04836-abinit-gene-0.2, g5100, maker-scaffold08811-augustus-gene-0.6, g63154, g18493, g18786, g10506, g38192, g62154, g64559, g73491, g68360, g78514, maker-scaffold00978-augustus-gene-0.40, g56178, g44722, maker-scaffold05773-augustus-gene-0.9,
g75867, g7282, g12137, maker-scaffold01617-augustus-gene-0.21, maker-scaffold02213-augustus-gene-0.26, g10141, g69807, g54576, g29151, g13672, g48649, maker-scaffold03827-augustus-gene-0.19, g68870, g34946, g11717, maker-scaffold15695-snap-gene-0.7, g67925, g42066, maker-scaffold13289-snap-gene-0.6, g36609, g64833, augustus_masked-scaffold05973-abinit-gene-0.0, augustus_masked-scaffold10239-abinit-gene-0.2, maker-scaffold37437-snap-gene-0.6, g35158,
g57498, g78367, g44635, g38089, g69643, g42796, maker-scaffold19724-augustus-gene-0.2, g72647, maker-scaffold04874-augustus-gene-0.8, g79277, snap_masked-scaffold31061-abinit-gene-0.2, g4044, g71306, augustus_masked-scaffold09661-abinit-gene-0.1, g6173, g80093, g4757, maker-scaffold11720-augustus-gene-0.4, g61885, g12605, maker-scaffold02000-augustus-gene-0.33, maker-scaffold01482-augustus-gene-0.24, g45189, g40746, snap_masked-scaffold08668-abinit-gene-0.6,
g2400, g50237, g75298, g61683, maker-scaffold07782-augustus-gene-0.11, g14804, g59498, g48354, maker-scaffold03205-augustus-gene-0.23, augustus_masked-scaffold26478-abinit-gene-0.2, g23964, g1838, g40118, maker-scaffold18602-augustus-gene-0.5, augustus_masked-scaffold06268-abinit-gene-0.3, g60282, g40523, g71348, maker-scaffold18217-augustus-gene-0.4, g18919, g69901, g27957, maker-scaffold23116-augustus-gene-0.5, g51146, maker-scaffold00043-augustus-gene-1.40,
g71513, g33686, g2849, g16536, g72557, maker-scaffold00820-snap-gene-0.49, g47334, maker-scaffold04364-augustus-gene-0.23, g58687, augustus_masked-scaffold00318-abinit-gene-1.7, snap_masked-scaffold26835-abinit-gene-0.3, g7480, augustus_masked-scaffold00971-abinit-gene-0.7, snap_masked-scaffold16167-abinit-gene-0.6, augustus_masked-scaffold01287-abinit-gene-0.10, g30289, g7632, g68760, g61356, g54501, g20454, snap_masked-scaffold03439-abinit-gene-0.6, maker-scaffold04347-augustus-gene-0.10, g39145, g53954,
g14759, g77966, maker-scaffold06878-augustus-gene-0.8, g19325, augustus_masked-scaffold08694-abinit-gene-0.2, augustus_masked-scaffold05635-abinit-gene-0.1, g73904, g73638, g13005, g76980, snap_masked-scaffold38216-abinit-gene-0.2, g20970, g39065, g41844, g1301, g77796, maker-scaffold04373-snap-gene-0.15, snap_masked-scaffold06587-abinit-gene-0.7, snap_masked-scaffold03304-abinit-gene-0.20, maker-scaffold01727-snap-gene-0.42, g17837, augustus_masked-scaffold03740-abinit-gene-0.1, augustus_masked-scaffold05569-abinit-gene-0.0, g19049, augustus_masked-scaffold00454-abinit-gene-1.6,
g76220, augustus_masked-scaffold11352-abinit-gene-0.1, maker-scaffold00761-augustus-gene-0.50, g77194, g37546, maker-scaffold00232-augustus-gene-0.39, g19004, g56619, g60499, g54659, g79877, g75734, maker-scaffold18791-snap-gene-0.2, g54598, maker-scaffold08244-snap-gene-0.19, maker-scaffold00439-snap-gene-0.26, augustus_masked-scaffold03087-abinit-gene-0.3, maker-scaffold05373-augustus-gene-0.13, g68140, g28099, g55148, g78142, snap_masked-scaffold36134-abinit-gene-0.5, g1353, g59059,
g14854, g78414, augustus_masked-scaffold13422-abinit-gene-0.0, g18855, maker-scaffold01341-augustus-gene-0.39, g60459, maker-scaffold01190-snap-gene-0.33, maker-scaffold00017-augustus-gene-0.34, augustus_masked-scaffold03939-abinit-gene-0.6, g17136, g48619, g65122, g79737, augustus_masked-scaffold03202-abinit-gene-0.6, maker-scaffold06262-snap-gene-0.16, maker-scaffold00110-augustus-gene-1.43, g17913, snap_masked-scaffold41153-abinit-gene-0.2, g20832, g23002, augustus_masked-scaffold04329-abinit-gene-0.2, g17872, maker-scaffold01452-augustus-gene-0.29, g6305, maker-scaffold05549-augustus-gene-0.15,
augustus_masked-scaffold07864-abinit-gene-0.5, maker-scaffold08873-snap-gene-0.14, g1937, augustus_masked-scaffold00485-abinit-gene-0.2, maker-scaffold00105-augustus-gene-0.36, augustus_masked-scaffold03713-abinit-gene-0.3, g47711, maker-scaffold09228-snap-gene-0.11, g16308, augustus_masked-scaffold08120-abinit-gene-0.2, g31801, g22805, augustus_masked-scaffold10282-abinit-gene-0.0, g20201, maker-scaffold09571-snap-gene-0.8, g24657, augustus_masked-scaffold00952-abinit-gene-0.5, g15696, g25744, g37243, maker-scaffold05098-augustus-gene-0.22, maker-scaffold10793-augustus-gene-0.8, maker-scaffold00612-augustus-gene-0.37, g78489, g57469,
g50258, maker-scaffold00764-snap-gene-0.42, maker-scaffold03876-augustus-gene-0.22, g45858, g70333, g79525, maker-scaffold02334-snap-gene-0.22, g1384, maker-scaffold00602-snap-gene-0.59, augustus_masked-scaffold07185-abinit-gene-0.2, g14267, g51679, g18934, g65131, g71336, maker-scaffold14085-augustus-gene-0.6, g64494, maker-scaffold04045-snap-gene-0.30, maker-scaffold02443-augustus-gene-0.21, maker-scaffold00832-snap-gene-0.68, g73974, g79077, maker-scaffold03316-augustus-gene-0.19, maker-scaffold00560-snap-gene-0.42, g77646,
g17008, maker-scaffold20700-augustus-gene-0.3, g6920, g12732, g36944, g18765, g77140, maker-scaffold03570-augustus-gene-0.12, maker-scaffold24076-augustus-gene-0.2, augustus_masked-scaffold27167-abinit-gene-0.0, g55094, maker-scaffold03329-snap-gene-0.18, augustus_masked-scaffold00932-abinit-gene-0.22, maker-scaffold04530-snap-gene-0.15, maker-scaffold09712-augustus-gene-0.11, g55602, g74280, g28356, maker-scaffold10127-augustus-gene-0.10, maker-scaffold01727-augustus-gene-0.33, g992, g49693, maker-scaffold08073-snap-gene-0.17, g63418, g6570,
augustus_masked-scaffold20855-abinit-gene-0.0, g26514, snap_masked-scaffold03044-abinit-gene-0.16, g22820, maker-scaffold00726-snap-gene-0.30, maker-scaffold28024-augustus-gene-0.3, g28597, maker-scaffold01209-snap-gene-0.39, maker-scaffold02333-augustus-gene-0.18, g14398, g34834, g59683, g8209, g72256, snap_masked-scaffold02931-abinit-gene-0.8, maker-scaffold27676-snap-gene-0.3, g11057, augustus_masked-scaffold02151-abinit-gene-0.6, g79555, augustus_masked-scaffold04500-abinit-gene-0.1, maker-scaffold01255-snap-gene-0.32, snap_masked-scaffold37550-abinit-gene-0.4, g15768, maker-scaffold01728-augustus-gene-0.23, g36181,
maker-scaffold01294-snap-gene-0.32, g31741, g26433, g25078, g50410, g47262, maker-scaffold01094-snap-gene-0.36, g79091, g25837, g79568, g21287, g49114, g15979, snap_masked-scaffold03377-abinit-gene-0.17, snap_masked-scaffold07576-abinit-gene-0.5, augustus_masked-scaffold11940-abinit-gene-0.3, augustus_masked-scaffold41151-abinit-gene-0.0, g76852, maker-scaffold00902-snap-gene-0.52, g44231, snap_masked-scaffold09115-abinit-gene-0.4, maker-scaffold10456-augustus-gene-0.12, maker-scaffold02359-snap-gene-0.23, maker-scaffold09553-snap-gene-0.8, g54685,
augustus_masked-scaffold09509-abinit-gene-0.4, maker-scaffold17662-augustus-gene-0.3, augustus_masked-scaffold29567-abinit-gene-0.0, g78424, augustus_masked-scaffold11702-abinit-gene-0.2, g73570, g2896, g27753, maker-scaffold00195-augustus-gene-1.22, g10008, g25852, g11568, maker-scaffold03546-snap-gene-0.26, maker-scaffold03320-snap-gene-0.17, g11698, g65553, maker-scaffold08760-augustus-gene-0.9, maker-scaffold16879-snap-gene-0.4, g11614, g78866, g65282, g6144, maker-scaffold01172-snap-gene-0.42, g30039, g8756,
g35219, maker-scaffold38204-snap-gene-0.4, maker-scaffold06465-snap-gene-0.14, g11195, g15481, augustus_masked-scaffold02692-abinit-gene-0.7, augustus_masked-scaffold07254-abinit-gene-0.3, g28409, g38672, snap_masked-scaffold06649-abinit-gene-0.3, g34960, g12347, g1341, g58803, maker-scaffold09412-snap-gene-0.15, g17771, maker-scaffold00618-augustus-gene-0.44, g69772, maker-scaffold08763-augustus-gene-0.11, augustus_masked-scaffold28088-abinit-gene-0.1, g59407, g54595, maker-scaffold08096-snap-gene-0.22, maker-scaffold02450-snap-gene-0.33, snap_masked-scaffold33444-abinit-gene-0.3,
g26709, augustus_masked-scaffold31718-abinit-gene-0.0, g34000, g68768, g17213, g80227, g68297, maker-scaffold01577-snap-gene-0.45, g16892, g41214, maker-scaffold00237-snap-gene-0.41, augustus_masked-scaffold17225-abinit-gene-0.0, g26300, maker-scaffold00003-snap-gene-2.39, augustus_masked-scaffold05298-abinit-gene-0.4, g66010, g64224, maker-scaffold28088-augustus-gene-0.9, maker-scaffold00396-augustus-gene-0.31, g79876, g24977, g78773, g77515, g62053, g30621,
snap_masked-scaffold01464-abinit-gene-0.15, g33972, g66698, g76853, g69237, snap_masked-scaffold09694-abinit-gene-0.9, g34202, maker-scaffold33764-augustus-gene-0.5, g77096, g46896, g27686, snap_masked-scaffold03417-abinit-gene-0.24, g77436, augustus_masked-scaffold00147-abinit-gene-1.5, g56084, augustus_masked-scaffold20233-abinit-gene-0.0, g80015, g79248, snap_masked-scaffold02299-abinit-gene-0.24, g5986, augustus_masked-scaffold27996-abinit-gene-0.0, g35641, g77855, maker-scaffold01469-augustus-gene-0.27, snap_masked-scaffold36972-abinit-gene-0.1,
g23949, maker-scaffold12413-augustus-gene-0.5, g37699, g43245, augustus_masked-scaffold10583-abinit-gene-0.0, g72720, g5695, maker-scaffold08760-augustus-gene-0.10, maker-scaffold01305-snap-gene-0.23, g74810, g76095, maker-scaffold40448-snap-gene-0.5, g73871, augustus_masked-scaffold04097-abinit-gene-0.4, g51106, g19971, g63212, maker-scaffold05284-snap-gene-0.20, augustus_masked-scaffold01462-abinit-gene-0.6, maker-scaffold07040-augustus-gene-0.11, g26938, maker-scaffold00744-snap-gene-0.62, maker-scaffold07538-snap-gene-0.18, maker-scaffold05519-augustus-gene-0.22, g70136,
g19974, g6804, g31318, augustus_masked-scaffold11509-abinit-gene-0.1, g75398, g3028, g78363, augustus_masked-scaffold07442-abinit-gene-0.2, g10861, g65434, maker-scaffold25740-snap-gene-0.2, g76710, g6078, maker-scaffold02336-snap-gene-0.32, g18316, snap_masked-scaffold04699-abinit-gene-0.9, g4910, maker-scaffold02402-snap-gene-0.19, g778, g32783, augustus_masked-scaffold05348-abinit-gene-0.0, g45252, maker-scaffold02123-snap-gene-0.29, g80234, g23670,
g54778, g10541, maker-scaffold03311-snap-gene-0.22, g12314, g52593, g78565, g7551, g41221, g69999, g34289, maker-scaffold08503-augustus-gene-0.7, maker-scaffold04718-snap-gene-0.18, maker-scaffold03387-augustus-gene-0.19, maker-scaffold00639-snap-gene-0.51, g55351, g76791, g61318, augustus_masked-scaffold17301-abinit-gene-0.1, g78738, g33788, maker-scaffold04100-augustus-gene-0.17, maker-scaffold04541-snap-gene-0.11, g63338, g52301, g36295,
augustus_masked-scaffold01468-abinit-gene-0.7, g38401, g67081, augustus_masked-scaffold14628-abinit-gene-0.2, g5371, augustus_masked-scaffold26985-abinit-gene-0.1, g30139, augustus_masked-scaffold02049-abinit-gene-0.8, g8903, g10129, snap_masked-scaffold00046-abinit-gene-0.19, g918, g34397, g38115, g14562, g62921, g9580, g58102, g74815, g78638, maker-scaffold13707-augustus-gene-0.16, snap_masked-scaffold06349-abinit-gene-0.10, augustus_masked-scaffold03664-abinit-gene-0.1, g28199, g34836,
g75770, augustus_masked-scaffold02678-abinit-gene-0.2, maker-scaffold26478-snap-gene-0.9, maker-scaffold13247-augustus-gene-0.8, g7073, maker-scaffold03847-snap-gene-0.24, augustus_masked-scaffold03427-abinit-gene-0.0, g78756, snap_masked-scaffold01592-abinit-gene-0.29, g14329, g27733, g67132, g33242, g22186, snap_masked-scaffold10667-abinit-gene-0.4, g78063, g74325, g51746, g75329, g8754, maker-scaffold00393-snap-gene-1.15, g76112, g46838, g18332, maker-scaffold05687-augustus-gene-0.11,
g70675, g65719, augustus_masked-scaffold06999-abinit-gene-0.0, g14975, g78183, g75492, g11309, g30141, maker-scaffold01929-augustus-gene-0.26, maker-scaffold12933-snap-gene-0.9, g1701, augustus_masked-scaffold02353-abinit-gene-0.8, maker-scaffold17153-snap-gene-0.3, maker-scaffold02531-augustus-gene-0.21, g36521, g72559, g59770, snap_masked-scaffold14628-abinit-gene-0.12, g47523, g32928, g64816, g77543, maker-scaffold08149-augustus-gene-0.6, snap_masked-scaffold01751-abinit-gene-0.10, maker-scaffold02744-snap-gene-0.22,
g7081, g59710, augustus_masked-scaffold07702-abinit-gene-0.4, augustus_masked-scaffold11292-abinit-gene-0.1, g3325, g23950, augustus_masked-scaffold00659-abinit-gene-0.1, g15498, g38986, g17140, maker-scaffold00489-snap-gene-1.13, maker-scaffold04858-snap-gene-0.9, g8726, snap_masked-scaffold01327-abinit-gene-0.18, g31797, augustus_masked-scaffold24009-abinit-gene-0.2, g43345, g79010, g72598, g78283, g23094, g22857, augustus_masked-scaffold13929-abinit-gene-0.0, g68889, maker-scaffold00091-augustus-gene-0.40,
g15441, g1219, g62050, g20296, augustus_masked-scaffold10809-abinit-gene-0.1, maker-scaffold07290-snap-gene-0.13, maker-scaffold00358-augustus-gene-0.46, snap_masked-scaffold00150-abinit-gene-0.19, augustus_masked-scaffold05404-abinit-gene-0.0, g80264, maker-scaffold07319-augustus-gene-0.8, g63884, maker-scaffold06952-augustus-gene-0.16, maker-scaffold21975-augustus-gene-0.1, augustus_masked-scaffold14649-abinit-gene-0.0, augustus_masked-scaffold02044-abinit-gene-0.9, g1781, maker-scaffold15504-snap-gene-0.8, g78268, g65078, maker-scaffold05445-snap-gene-0.20, maker-scaffold29682-snap-gene-0.2, g75425, g40413, g79028,
g31341, g43116, g34872, maker-scaffold20750-snap-gene-0.4, g19810, g44086, augustus_masked-scaffold00081-abinit-gene-1.2, augustus_masked-scaffold00359-abinit-gene-0.0, g33761, g18799, g79950, g3901, g66847, g77522, maker-scaffold38284-augustus-gene-0.6, g73248, maker-scaffold03466-snap-gene-0.16, augustus_masked-scaffold04320-abinit-gene-0.7, maker-scaffold02319-augustus-gene-0.30, g14871, g79152, maker-scaffold00050-snap-gene-1.61, maker-scaffold00771-snap-gene-0.35, maker-scaffold08836-augustus-gene-0.10, g7490,
maker-scaffold05917-snap-gene-0.12, g9266, g35956, snap_masked-scaffold14059-abinit-gene-0.3, g76989, g60357, g31466, g58977, g75399, maker-scaffold11347-augustus-gene-0.10, g77164, g13380, g66136, g28825, g39873, maker-scaffold21051-augustus-gene-0.4, g8091, g52123, g80286, augustus_masked-scaffold07205-abinit-gene-0.2, g40121, maker-scaffold06385-snap-gene-0.18, g31208, g63646, maker-scaffold08602-augustus-gene-0.9,
g77413, maker-scaffold04010-snap-gene-0.20, maker-scaffold21108-snap-gene-0.5, maker-scaffold35206-augustus-gene-0.5, maker-scaffold29790-snap-gene-0.7, g30171, g23123, g30344, augustus_masked-scaffold16768-abinit-gene-0.1, g23225, augustus_masked-scaffold05029-abinit-gene-0.4, maker-scaffold05644-snap-gene-0.15, g20287, g41823, augustus_masked-scaffold00047-abinit-gene-0.2, augustus_masked-scaffold02107-abinit-gene-0.3, maker-scaffold01432-augustus-gene-0.40, g26467, g51013, augustus_masked-scaffold09048-abinit-gene-0.0, maker-scaffold00077-snap-gene-1.32, g74174, maker-scaffold23856-snap-gene-0.3, g13642, maker-scaffold00955-snap-gene-0.28,
g74118, augustus_masked-scaffold00013-abinit-gene-0.2, g24138, g19912, g45218, g44047, g18568, augustus_masked-scaffold21107-abinit-gene-0.0, g64493, snap_masked-scaffold31522-abinit-gene-0.6, maker-scaffold00406-snap-gene-0.53, g4486, maker-scaffold02549-snap-gene-0.32, g79539, g37414, augustus_masked-scaffold24373-abinit-gene-0.2, augustus_masked-scaffold00234-abinit-gene-1.3, g78982, maker-scaffold02766-augustus-gene-0.24, g4984, g20884, g43480, augustus_masked-scaffold35559-abinit-gene-0.0, maker-scaffold02685-augustus-gene-0.24, g43836,
g36119, g74542, g79808, g51099, g48018, g48311, augustus_masked-scaffold02628-abinit-gene-0.6, maker-scaffold02058-augustus-gene-0.38, maker-scaffold06956-snap-gene-0.14, g59125, g53638, augustus_masked-scaffold05190-abinit-gene-0.0, g62581, maker-scaffold00062-augustus-gene-0.20, g34279, maker-scaffold11777-augustus-gene-0.6, g50270, augustus_masked-scaffold08702-abinit-gene-0.2, g6349, g7413, maker-scaffold14953-snap-gene-0.3, snap_masked-scaffold03044-abinit-gene-0.10, g78934, g63211, g54121,
g72472, snap_masked-scaffold12483-abinit-gene-0.3, maker-scaffold13404-augustus-gene-0.15, maker-scaffold00859-augustus-gene-0.54, g70946, g38711, maker-scaffold01418-augustus-gene-0.31, g68021, augustus_masked-scaffold00749-abinit-gene-0.7, g9637, g62875, g62519, g10872, g11256, augustus_masked-scaffold03365-abinit-gene-0.7, g74170, g80160, g20122, maker-scaffold04342-augustus-gene-0.13, g71628, snap_masked-scaffold36395-abinit-gene-0.5, g72599, augustus_masked-scaffold02416-abinit-gene-0.10, maker-scaffold09613-snap-gene-0.7, g69284,
augustus_masked-scaffold17718-abinit-gene-0.0, g65612, g59656, augustus_masked-scaffold08655-abinit-gene-0.1, maker-scaffold35776-snap-gene-0.7, maker-scaffold02583-augustus-gene-0.30, g71772, maker-scaffold18014-snap-gene-0.5, g37253, g12946, g47580, maker-scaffold16895-snap-gene-0.4, g43118, augustus_masked-scaffold05840-abinit-gene-0.4, g15578, g61485, maker-scaffold01943-augustus-gene-0.30, maker-scaffold04135-augustus-gene-0.9, augustus_masked-scaffold41211-abinit-gene-0.0, g62593, g46241, maker-scaffold00472-augustus-gene-0.27, snap_masked-scaffold02567-abinit-gene-0.20, g70515, augustus_masked-scaffold36397-abinit-gene-0.0,
g72164, g55955, g37859, g80268, g28104, maker-scaffold06086-augustus-gene-0.7, g39471, maker-scaffold10513-augustus-gene-0.11, g76498, g19256, g46861, g52836, g78412, augustus_masked-scaffold03014-abinit-gene-0.0, g17444, g18434, snap_masked-scaffold00305-abinit-gene-1.12, g70947, maker-scaffold00348-augustus-gene-0.36, snap_masked-scaffold00423-abinit-gene-0.16, g63876, augustus_masked-scaffold01355-abinit-gene-0.8, g53403, g57760, g6627,
maker-scaffold00083-augustus-gene-0.28, maker-scaffold00066-augustus-gene-1.28, maker-scaffold02437-snap-gene-0.46, maker-scaffold03931-snap-gene-0.16, g62478, maker-scaffold00003-augustus-gene-3.12, g75636, g20862, g72431, g70527, maker-scaffold03024-snap-gene-0.23, g43883, g31854, g12616, g46650, g46278, g76789, maker-scaffold07644-augustus-gene-0.11, maker-scaffold07993-snap-gene-0.12, maker-scaffold13391-snap-gene-0.9, augustus_masked-scaffold32267-abinit-gene-0.1, g11512, g20523, maker-scaffold11897-augustus-gene-0.9, maker-scaffold01479-augustus-gene-0.26,
g72605, g59582, augustus_masked-scaffold20711-abinit-gene-0.1, snap_masked-scaffold01198-abinit-gene-0.20, g77488, g68231, snap_masked-scaffold01179-abinit-gene-0.22, g13575, augustus_masked-scaffold00671-abinit-gene-0.5, g73084, augustus_masked-scaffold22496-abinit-gene-0.0, g50668, g41336, g79633, maker-scaffold02226-augustus-gene-0.29, g73681, g75644, g35066, g21950, snap_masked-scaffold01125-abinit-gene-0.34, g20699, g22430, maker-scaffold03532-snap-gene-0.19, g76686, g21242,
augustus_masked-scaffold28545-abinit-gene-0.1, augustus_masked-scaffold20967-abinit-gene-0.1, maker-scaffold02070-snap-gene-0.33, g42579, g23017, g15798, augustus_masked-scaffold15027-abinit-gene-0.0, g1488, augustus_masked-scaffold08677-abinit-gene-0.4, g60786, g32794, g71175, augustus_masked-scaffold01009-abinit-gene-0.18, g41319, g31769, maker-scaffold00028-snap-gene-1.55, maker-scaffold02557-snap-gene-0.14, g21891, maker-scaffold10140-augustus-gene-0.11, g75117, maker-scaffold19179-snap-gene-0.5, g79089, maker-scaffold15955-augustus-gene-0.4, maker-scaffold04558-augustus-gene-0.8, maker-scaffold24826-snap-gene-0.4

Regulon: augustus_masked-scaffold04597-abinit-gene-0.0 targets
